A KEGG organism pathway
Organism: Pseudoalteromonas piratica (Prokaryotes > Bacteria > other Gammaproteobacteria > Pseudoalteromonas)
Derived from the reference map by orthology, which does not show that the pathway is active here.

Reaction sequence 1:
(1) Hydroxyproline <=> cis-4-Hydroxy-D-proline (R03296, EC 5.1.1.8). Catalysed by 4-hydroxyproline epimerase: OM33_13465.
(2) cis-4-Hydroxy-D-proline => 1-Pyrroline-4-hydroxy-2-carboxylate. cis-4-Hydroxy-D-proline + Acceptor <=> 1-Pyrroline-4-hydroxy-2-carboxylate + Reduced acceptor (R11428, EC 1.5.99.-). Catalysed by D-hydroxyproline dehydrogenase: OM33_13470.
(3) 1-Pyrroline-4-hydroxy-2-carboxylate => 2,5-Dioxopentanoate. 1-Pyrroline-4-hydroxy-2-carboxylate + H2O <=> 2,5-Dioxopentanoate + Ammonia (R02280, EC 3.5.4.22). Catalysed by 1-pyrroline-4-hydroxy-2-carboxylate deaminase: OM33_14870.
(4) 2,5-Dioxopentanoate => 2-Oxoglutarate. 2,5-Dioxopentanoate + NADP+ + H2O <=> 2-Oxoglutarate + NADPH + H+ (R00264, EC 1.2.1.26). Catalysed by 2,5-dioxopentanoate dehydrogenase: OM33_13460.

Further reactions:
- L-Arginine <=> D-Arginine (R00567, EC 5.1.1.10). Catalysed by amino-acid racemase: OM33_21520.
- L-Alanine <=> D-Alanine (R00401, EC 5.1.1.1). Catalysed by alanine racemase: alr (OM33_00455).
- D-Alanine => D-Alanyl-D-alanine. ATP + 2 D-Alanine <=> ADP + Orthophosphate + D-Alanyl-D-alanine (R01150, EC 6.3.2.4). Catalysed by D-alanine-D-alanine ligase: OM33_04895.
- L-Glutamine <=> D-Glutamine (R00579, EC 5.1.1.10). Catalysed by amino-acid racemase: OM33_21520.
- D-Glutamine => D-Glutamate. D-Glutamine + H2O <=> D-Glutamate + Ammonia (R01579, EC 3.5.1.2). Catalysed by glutaminase: OM33_21245.
- D-Glutamate => UDP-N-acetylmuramoyl-L-alanyl-D-glutamate. ATP + UDP-N-acetylmuramoyl-L-alanine + D-Glutamate <=> ADP + Orthophosphate + UDP-N-acetylmuramoyl-L-alanyl-D-glutamate (R02783, EC 6.3.2.9). Catalysed by UDP-N-acetylmuramoylalanine--D-glutamate ligase: OM33_04875.
- L-Glutamate <=> D-Glutamate (R00260, EC 5.1.1.3). Catalysed by glutamate racemase: OM33_04320.
- L-Serine <=> D-Serine (R00589, EC 5.1.1.10). Catalysed by amino-acid racemase: OM33_21520.
- L-Ornithine <=> D-Ornithine (R00672, EC 5.1.1.10). Catalysed by amino-acid racemase: OM33_21520.
- L-Cysteine <=> D-Cysteine (R00903, EC 5.1.1.10). Catalysed by amino-acid racemase: OM33_21520.
- L-Proline <=> D-Proline (R01255, EC 5.1.1.4). Catalysed by proline racemase: OM33_02130.
- LL-2,6-Diaminoheptanedioate <=> meso-2,6-Diaminoheptanedioate (R02735, EC 5.1.1.7). Catalysed by diaminopimelate epimerase: dapF (OM33_03455).
- meso-2,6-Diaminoheptanedioate => L-Lysine. meso-2,6-Diaminoheptanedioate <=> L-Lysine + CO2 (R00451, EC 4.1.1.20). Catalysed by diaminopimelate decarboxylase: OM33_01765, OM33_03460.
- L-Lysine <=> D-Lysine (R00460, EC 5.1.1.10). Catalysed by amino-acid racemase: OM33_21520.

The pathway described above: D-Amino acid metabolism - Pseudoalteromonas piratica
KEGG pathway pseo00470
Class: Metabolism > Metabolism of other amino acids

Modules complete in this genome:
- Hydroxyproline degradation, trans-4-hydroxy-L-proline => 2-oxoglutarate (M00948)
